DTTP biosynthesis in Robertkochia marina

Class: Pyrimidine metabolism. Proteins placed by automatic annotation (unreviewed entries).

Member: thymidylate synthase (EC 2.1.1.45). Genes: thyA (E7Z59_00950, A0A4S3M263)
  dUMP + (6R)-5,10-methylene-5,6,7,8-tetrahydrofolate = 7,8-dihydrofolate + dTMP [RHEA:12104]
